Organism: Evansella cellulosilytica DSM 2522, genome GCF_000177235.2 (Bacilli); 9 of 10 orthologous groups of one pathway present.

- PyrB, Asparta (COG0540; Hte carbamoyltransferase, catalytic subunit): BCELL_RS12740 (WP_013489161.1, 302 aa)
- AllB, Dihydroorotase (COG0044; EC 3.5.2.3): BCELL_RS06655 (WP_013487917.1, 472 aa), BCELL_RS12735 (WP_013489160.1, 432 aa), BCELL_RS18520 (WP_013490313.1, 454 aa)
- PyrD, Dihydroorotate dehydrogenase (COG0167; EC 1.3.5.2): BCELL_RS04150 (WP_013487429.1, 595 aa), BCELL_RS06650 (WP_013487916.1, 422 aa), BCELL_RS12715 (WP_013489156.1, 308 aa)
- PyrE, Orotate phosphoribosyltransferase (COG0461; EC 2.4.2.10): BCELL_RS12705 (WP_013489154.1, 210 aa)
- PyrF, Orotidine-5'-phosphate decarboxylase (COG0284; EC 4.1.1.23): BCELL_RS12710 (WP_013489155.1, 237 aa)
- Adk, Adenylate kinase (COG0563; EC 2.7.4.3): BCELL_RS00820 (WP_013486776.1, 217 aa), BCELL_RS03735 (WP_013487342.1, 180 aa), BCELL_RS04835 (WP_013487569.1, 176 aa)
- PyrH, Uridylate kinase (COG0528; EC 2.7.4.22): BCELL_RS12210 (WP_013489059.1, 241 aa)
- Ndk, Nucleoside diphosphate kinase (COG0105; EC 2.7.4.6): BCELL_RS09380 (WP_013488469.1, 147 aa)
- PyrG, CTP synthase (UTP-ammonia lyase) (COG0504; EC 6.3.4.2): BCELL_RS20280 (WP_013490664.1, 535 aa)
Not found in this genome: PyrC (COG0418)

Pathway or system: Pyrimidine biosynthesis.
